Organism: Clostridioides difficile 630. Proteins placed by automatic annotation (unreviewed entries).

Sub-pathway: protein N(6)-(lipoyl)lysine from lipoate
Step 1 of 2: lipoate--protein ligase (EC 6.3.1.20). Genes: lplA (CD630_16540, Q186L0)
  L-lysyl-[lipoyl-carrier protein] + (R)-lipoate + ATP = N(6)-[(R)-lipoyl]-L-lysyl-[lipoyl-carrier protein] + AMP + diphosphate + H(+) [RHEA:49288]

Not placed at a step:
Other members. Genes: CD630_00460 (Q18CC7)

Pathway: protein lipoylation via exogenous pathway (protein modification) in Clostridioides difficile 630.
